Organism: Mus musculus (translated from human by orthology)
Evidence: text mining, prediction, high-throughput screens or automatic expansion of pathway diagrams; not curated as such by hand

Text-mined or predicted regulation:
Cilp acts on [this gene product] [Reactome; PMID 12746903]
Fyn (Tyrosine-protein kinase Fyn) acts on [this gene product] [NetworKIN; PMID 17570479]
Ppp1r1b (Protein phosphatase 1 regulatory subunit 1B) acts on [this gene product] [REACH; PMID 31235784]
Arid4b (AT-rich interactive domain-containing protein 4B) represses transcription of [this gene product] [GEREDB; PMID 19366832, 19906067]
Mycn (N-myc proto-oncogene protein) induces transcription of [this gene product] [GEREDB, ReMap, DoRothEA confidence D; PMID 10383152, 12730680]
Ncoa3 induces transcription of [this gene product] [GEREDB, ReMap, DoRothEA confidence D; PMID 15548698, 17145884]
Ewsr1 induces transcription of [this gene product] [ExTRI; PMID 11896622]
Hmga1 (High mobility group protein HMG-I/HMG-Y) induces transcription of [this gene product] [ExTRI; PMID 20335021]
Hoxa9 (Homeobox protein Hox-A9) induces transcription of [this gene product] [GEREDB, ReMap, DoRothEA confidence D; PMID 18337761]
Id4 (DNA-binding protein inhibitor ID-4) induces transcription of [this gene product] [ExTRI; PMID 21618216]
Myc (Myc proto-oncogene protein) induces transcription of [this gene product] [ExTRI, ReMap, DoRothEA confidence D; PMID 21737748]
Pitx2 (Pituitary homeobox 2) induces transcription of [this gene product] [ExTRI; PMID 22495974]
Stat5a (Signal transducer and activator of transcription 5A) induces transcription of [this gene product] [ExTRI; PMID 23071812]
Stat5b (Signal transducer and activator of transcription 5B) induces transcription of [this gene product] [ExTRI; PMID 15055356]
Tbp (TATA-box-binding protein) induces transcription of [this gene product] [ExTRI, ReMap, DoRothEA confidence D; PMID 17600529]
Tbx15 (T-box transcription factor TBX15) induces transcription of [this gene product] [ExTRI; PMID 12089352]
Tp63 (Tumor protein 63) induces transcription of [this gene product] [ExTRI, ReMap, DoRothEA confidence D; PMID 16181796]
Tp73 (Tumor protein p73) induces transcription of [this gene product] [ExTRI, ReMap, DoRothEA confidence D; PMID 16181796]
Transcription factors without a cited paper, each regulates transcription of [this gene product]: Ahr, Arid3a, Arnt, Atf3, Bmal1, Cbx2, Cebpb, Cebpg, Creb1, Crem, E2f6, Elf1, Elf3, Esrra, Etv1, Fosl2, Foxa2, Foxm1, Gabpa, Gata1, Gata6, Grhl2, Hhex, Hif1a, Hnf1b, Hnf4g, Hoxb13, Hsf1, Irf1, Jun, Jund, Kdm5b, Klf1, Klf4, Klf9, Mafb, Maff, Max, Maz, Mbd3, Mnt, Myod1, Nanog, Ncoa1, Ncoa2, Nfe2, Nfkb1, Nfkb2, Nme2, Nr2f1, Nr2f2, Nr2f6, Nr3c1, Nr4a1, Nr5a2, Nrf1, Pax5, Pdx1, Pou5f1, Rbpj, Rfx5, Runx1, Runx2, Rxra, Setdb1, Six2, Smad3, Snai2, Sox13, Sox2, Srebf1, Tal1, Tcf12, Tcf3, Tcf7l2, Tead4, Tfap4, Twist1, Usf1, Usf2, Vdr, Yy1, Zc3h8, Zeb1, Zfp110, Zfp217, Zfp369, Zhx1, Znf143, Znf592, Znf750 [ReMap, DoRothEA confidence D]; Bcl11a, Erg, Fli1, Irf4 [HOCOMOCO, ReMap, DoRothEA confidence C]; Bhlhe22, Prox1, Rara, Sox10 [JASPAR, ReMap, DoRothEA confidence C]; Cebpa, Ctcf, Ets1, Fos, Foxa1, Gata2, Gata3, Mitf, Prdm14, Spi1, Stat1, Tfap2c [PAZAR, ReMap, DoRothEA confidence B]; E2f4 [PAZAR, DoRothEA confidence D]; Foxp1 [ARACNe-GTEx, PAZAR, ReMap, DoRothEA confidence B]; Foxp2, Kmt2a, Mafk, Mxi1 [ARACNe-GTEx, ReMap, DoRothEA confidence C]; Hnf4a [JASPAR, PAZAR, DoRothEA confidence C]; Znf263 [HOCOMOCO, JASPAR, PAZAR, ReMap, DoRothEA confidence B]

Target: Igf1r
Identifier: E9QNX9